Pfuscoglaucum (Penicillium-GEMs): spermine and spermidine degradation I
Organism: Penicillium fuscoglaucum
3 reactions and 3 genes.
The model file names no subsystems; reactions are grouped by the subsystem or pathway that their identifiers have in BiGG, VMH, KEGG or MetaCyc, so a group may be only a fragment of its pathway.

1. no name SPERMACTRAN-ENZRXN
   acetyl-CoA + spermidine -> H+ + CoA + N1-acetylspermidine  (CCO-CYTOSOL)
   Genes: PfusFM041S005-3g01421

2. no name ENZRXN-15804
   oxygen + N1-acetylspermidine + H2O -> putrescine + 3-acetamidopropanal + hydrogen peroxide  (CCO-CYTOSOL)
   Genes: PfusFM041S027-2g05366

3. Polyamine oxidase
   oxygen + H2O + N1-acetylspermine -> hydrogen peroxide + 3-aminopropanal + N1-acetylspermidine  (CCO-CYTOSOL)
   Genes: PfusFM041S012-1g02833

Genes: PfusFM041S005-3g01421, PfusFM041S027-2g05366, PfusFM041S012-1g02833